Cationic antimicrobial peptide (CAMP) resistance - Streptomyces cyaneochromogenes
KEGG pathway scya01503
Organism: Streptomyces cyaneochromogenes (Prokaryotes > Bacteria > Actinomycetota > Streptomyces)
Genes are placed on KEGG's reference pathway by orthology. The organism may not use every step.
Class: Human Diseases > Drug resistance: antimicrobial

Genes
* EJ357_13600: N-acetylmuramoyl-L-alanine amidase [K01448; EC 3.5.1.28]
* EJ357_23370: peptidylprolyl isomerase [K03767; EC 5.2.1.8]
